# Multi-process regulation > phosphatidylinositol and inositol phosphate system > biosynthesis > phosphatidylinositol kinase activities > phosphatidylinositol 3-kinase (VPS34)

Organism: Chara braunii
Source: MapMan bin assignment (PLAZA 5.0)

Genes assigned to this bin (1):
- CBR_g5616

Identifier: 27.5.1.4.1
Parent bin: Multi-process regulation > phosphatidylinositol and inositol phosphate system > biosynthesis > phosphatidylinositol kinase activities
